Pathway: DNA replication - Ningiella algicola
KEGG pathway nix03030
Organism: Ningiella algicola (Prokaryotes > Bacteria > other Gammaproteobacteria > Ningiella)
Projected from a reference pathway through KEGG orthologs, so not all of it need apply to this organism.
Only part of this genome's gene assignments is listed here.
Class: Genetic Information Processing > Replication and repair

Genes:
rnhB (PN836_007125): ribonuclease HII [K03470; EC 3.1.26.4]
